Organism: Pan paniscus
Source: Rat Genome Database Pathway Ontology annotations
Evidence codes: ISO sequence orthology

Genes annotated directly (2):
- NR3C1 (nuclear receptor subfamily 3 group C member 1): ISO from SMPDB
- HSP90AA1 (heat shock protein 90 alpha family class A member 1): ISO from SMPDB

Pathway: prednisolone pharmacokinetics pathway
The pathway of processing - absorption, distribution, metabolism or elimination - of prednisolone, a synthetic glucocorticoid. Genetic variations can result in changes in the availability of the drug.
Identifier: PW:0002486
Parent terms: is a prednisolone drug pathway
